Alcaligenes faecalis JF101
==========================

Carbohydrate-active enzymes of this genome, by CAZy family (locus or protein name [GenBank protein]).
Taxonomy ID: 511
Lineage: cellular organisms; Bacteria; Pseudomonadati; Pseudomonadota; Betaproteobacteria; Burkholderiales; Alcaligenaceae; Alcaligenes
Glycoside Hydrolases (GH) in 16 proteins; GlycosylTransferases (GT) in 33 proteins; Carbohydrate Esterases (CE) in 3 proteins; Carbohydrate-Binding Modules (CBM) in 4 proteins

GH3 (1): PWH35_12025 (NagZ) [WEA66272.1]
GH23 (2): PWH35_02765 [WEA68133.1]; PWH35_04180 [WEA68399.1]
GH23+CBM50+CBM50 (1): PWH35_15365 [WEA66905.1]
GH24 (3): PWH35_05895 [WEA68720.1]; PWH35_09220 [WEA69344.1]; PWH35_07745 [WEA69061.1]
GH31 (1): PWH35_04575 [WEA68475.1]
GH73 (1): PWH35_06900 (FlgJ) [WEA68900.1]
GH88 (1): PWH35_08705 [WEA69245.1]
GH102 (1): PWH35_02065 [WEA67998.1]
GH103 (1): PWH35_12145 (MltB) [WEA66296.1]
GHnc (3): PWH35_01645 [WEA67920.1]; PWH35_16715 [WEA67167.1]; PWH35_10400 (MltG) [WEA65967.1]
GT2 (7): PWH35_16940 [WEA67209.1]; PWH35_03815 [WEA68333.1]; PWH35_04350 [WEA68432.1]; PWH35_06440 [WEA68821.1]; PWH35_17365 [WEA67288.1]; PWH35_16935 [WEA67208.1]; PWH35_09655 (PgaC) [WEA69426.1]
GT4 (10): PWH35_06430 [WEA68819.1]; PWH35_17375 [WEA67290.1]; PWH35_06455 [WEA68824.1]; PWH35_03555 [WEA68283.1]; PWH35_06450 [WEA68823.1]; PWH35_17395 [WEA67293.1]; PWH35_16910 [WEA67203.1]; PWH35_16925 [WEA67206.1]; PWH35_18055 [WEA67418.1]; PWH35_03550 [WEA68282.1]
GT4+GT4 (1): PWH35_03560 [WEA68284.1]
GT9 (2): PWH35_06470 (fragment) [WEA68827.1]; PWH35_01270 (WaaC) [WEA67855.1]
GT19 (1): PWH35_10475 (LpxB) (fragment) [WEA69488.1]
GT20 (1): PWH35_15440 [WEA66920.1]
GT28 (1): PWH35_04490 (MurG) [WEA68459.1]
GT30 (1): PWH35_01275 [WEA67856.1]
GT41 (1): PWH35_07045 [WEA68927.1]
GT51 (3): PWH35_11290 (PbpC) [WEA66139.1]; PWH35_16020 (MtgA) [WEA67032.1]; PWH35_18455 [WEA67493.1]
GT104 (1): PWH35_05625 (EarP) [WEA68669.1]
GT119 (2): PWH35_16185 (RodA) [WEA67063.1]; PWH35_04485 (FtsW) [WEA68458.1]
GT121 (1): PWH35_16950 [WEA67211.1]
GTnc (1): PWH35_16970 [WEA67215.1]
CE4 (1): PWH35_11845 (PuuE) [WEA66239.1]
CE4+GH153 (1): PWH35_09660 (PgaB) [WEA69427.1]
CE11 (1): PWH35_04520 (LpxC) [WEA68465.1]
CBM50 (3): PWH35_10860 [WEA66054.1]; PWH35_03240 (LysM) [WEA68223.1]; PWH35_18835 [WEA67567.1]